5,6,7,8-tetrahydromethanopterin biosynthesis in candidate division MSBL1 archaeon SCGC-AAA259E19

Class: Cofactor biosynthesis. Proteins placed by automatic annotation (unreviewed entries).

Member: beta-ribofuranosylphenol 5'-phosphate synthase (EC 2.4.2.54). Genes: AKJ65_02590 (A0A133ULS5)
  5-phospho-alpha-D-ribose 1-diphosphate + 4-hydroxybenzoate + H(+) = 4-(beta-D-ribofuranosyl)phenol 5'-phosphate + CO2 + diphosphate [RHEA:48556]
